Organism: Drosophila melanogaster

Receptors in cell-cell communication lists:
hig (Locomotion-related protein Hikaru genki): listed by FlyPhoneDB2; other; moderate rank; prediction
trn: listed by FlyPhoneDB2; other; moderate rank; prediction

Ligand: Hml